Exchange and demand reactions in Luteipulveratus halotolerans C296001
Subsystem of EMBL GEMs Luteipulveratus halotolerans C296001, a genome-scale metabolic model of Luteipulveratus halotolerans C296001. It holds 150 reactions.

Boundary reactions, extracellular space, both ways: D-Glucose; H2O; 2',3'-Cyclic AMP; 2',3'-Cyclic CMP; 2',3'-Cyclic GMP; 2',3'-Cyclic UMP; H+; 2-Oxobutanoate; 2-Phosphoglycolate; L-Leucine; 3'-AMP; 3'-cmp; 3'-GMP; 3 Hydroxyphenylacetic acid; 3'-UMP; L-Alanine; Chloride; L-Arabinose; L Arabinitol; Acetaldehyde; Acetate; Choline; Phosphate; Acetyl-cystine-bimane; Adenosine; Inosine; Ammonium; D-Alanine; L-Glutamine; Glycine; L-Serine; L-Threonine; L-Arginine; AMP; Cys-Gly; Maltose; Fe3+; L-Lysine; Ornithine; Arsenite; Arsenate; Potassium; L-Proline; Beta-Alanine; Cellobiose; Methanol; Bimane; Butanesulfonate; Butyrate (n-C4:0); Calcium; N,N'-diacetylchitobiose; Magnesium; Mn2+; Co2+; Zinc; Formate; Oxalate; CMP; CO2; L-Carnitine; Cytosine; Cu2+; Cu+; O2; L-Glutamate; Deoxyadenosine; DAMP; Decanoate (n-C10:0); DCMP; Deoxycytidine; DGMP; Deoxyguanosine; D-Lactate; Dimethyl sulfide; Dimethyl sulfoxide; D-Serine; DTMP; D-Galacturonate; Ethanolamine; Ethanesulfonate; Ethanol; H2; Fe2+; Enterochelin; Sn-Glycero-3-phosphoethanolamine; D-Galactose; Reduced glutathione; D-Glucuronate; Glycine betaine; Glycolate; Glycerol; GMP; Guanosine; Oxidized glutathione; Hydrogen peroxide; Guanine; Hydrogen sulfide; Protoheme; Hexanesulfonate; L-Histidine; Hypoxanthine; Taurine; Indole 3 acetaldehyde; L-Isoleucine; IMP; Myo-Inositol; Isethionic acid; Lactose; L-Lactate; Maltoheptaose; Maltohexaose; Melibiose; L-Methionine; Molybdate; Undecaprenyl-diphospho-N-acetylmuramoyl-(N-acetylglucosamine)-L-ala-D-glu-meso-2,6-diaminopimeloyl-D-ala-D-ala; Methanesulfonate; Nitrite; UMP; Nitrate; Nitric oxide; Undecaprenyl diphosphate galactose-rhamnose-mannose-abequose-acetyl; Octanoate (n-C8:0); (R)-Pantothenate; Propionate (n-C3:0); L-Prolinylglycine; Putrescine; Pyridoxine; Pyruvate; Sulfate; Urate; L-Valine; Spermidine; Urea; D-Ribose; Salmochelin-S4; Sulfite; Sulfur; Sulfoacetate; D-tartrate; Toluene; Trehalose; Thiosulfate; Uracil; Xanthine; Xanthosine 5'-phosphate; Xanthosine.

Boundary reactions, cytosol, leaves the system: 4-Hydroxy-benzyl alcohol; Bis-molybdopterin guanine dinucleotide; Molybdate; Siroheme.